Pathway: Valine, leucine and isoleucine biosynthesis - Microbacterium paraoxydans
KEGG pathway mpao00290
Organism: Microbacterium paraoxydans (Prokaryotes > Bacteria > Actinomycetota > Microbacterium)
Projected from a reference pathway through KEGG orthologs, so not all of it need apply to this organism.
Class: Metabolism > Amino acid metabolism

[Valine/isoleucine biosynthesis, pyruvate => valine / 2-oxobutanoate => isoleucine (module M00019, complete in this genome)]
1) Pyruvate => (S)-2-Acetolactate. (S)-2-Acetolactate + CO2 <=> 2 Pyruvate (R00226, EC 2.2.1.6). Catalysed by acetolactate synthase I/II/III large subunit: IZR02_07150, IZR02_15720; acetolactate synthase I/III small subunit: ilvN (IZR02_07155).
2) (S)-2-Acetolactate <=> 3-Hydroxy-3-methyl-2-oxobutanoic acid (R05071, EC 1.1.1.86). Catalysed by ketol-acid reductoisomerase: ilvC (IZR02_07160).
3) 3-Hydroxy-3-methyl-2-oxobutanoic acid <=> (R)-2,3-Dihydroxy-3-methylbutanoate. (R)-2,3-Dihydroxy-3-methylbutanoate + NADP+ <=> 3-Hydroxy-3-methyl-2-oxobutanoic acid + NADPH + H+ (R04440, EC 1.1.1.86). Catalysed by ketol-acid reductoisomerase: ilvC.
* Alternative to steps 2-3: (S)-2-Acetolactate => (R)-2,3-Dihydroxy-3-methylbutanoate. (R)-2,3-Dihydroxy-3-methylbutanoate + NADP+ <=> (S)-2-Acetolactate + NADPH + H+ (R04439, EC 1.1.1.86). Catalysed by ketol-acid reductoisomerase: ilvC.
4) (R)-2,3-Dihydroxy-3-methylbutanoate => 3-Methyl-2-oxobutanoic acid. (R)-2,3-Dihydroxy-3-methylbutanoate <=> 3-Methyl-2-oxobutanoic acid + H2O (R04441, EC 4.2.1.9). Catalysed by dihydroxy-acid dehydratase: ilvD (IZR02_07145).
5) 3-Methyl-2-oxobutanoic acid => L-Valine. L-Valine + 2-Oxoglutarate <=> 3-Methyl-2-oxobutanoic acid + L-Glutamate (R01214, EC 2.6.1.42). Catalysed by branched-chain amino acid aminotransferase: IZR02_07250.
6) New starting compound: 2-Oxobutanoate => (S)-2-Aceto-2-hydroxybutanoate. Pyruvate + 2-Oxobutanoate <=> (S)-2-Aceto-2-hydroxybutanoate + CO2 (R08648, EC 2.2.1.6). Catalysed by acetolactate synthase I/II/III large subunit: IZR02_07150, IZR02_15720; acetolactate synthase I/III small subunit: ilvN.
7) (S)-2-Aceto-2-hydroxybutanoate <=> (R)-3-Hydroxy-3-methyl-2-oxopentanoate (R05069, EC 1.1.1.86). Catalysed by ketol-acid reductoisomerase: ilvC.
8) (R)-3-Hydroxy-3-methyl-2-oxopentanoate <=> (R)-2,3-Dihydroxy-3-methylpentanoate. (R)-2,3-Dihydroxy-3-methylpentanoate + NADP+ <=> (R)-3-Hydroxy-3-methyl-2-oxopentanoate + NADPH + H+ (R05068, EC 1.1.1.86). Catalysed by ketol-acid reductoisomerase: ilvC.
9) (R)-2,3-Dihydroxy-3-methylpentanoate => (S)-3-Methyl-2-oxopentanoic acid. (R)-2,3-Dihydroxy-3-methylpentanoate <=> (S)-3-Methyl-2-oxopentanoic acid + H2O (R05070, EC 4.2.1.9). Catalysed by dihydroxy-acid dehydratase: ilvD.
10) (S)-3-Methyl-2-oxopentanoic acid => L-Isoleucine. L-Isoleucine + 2-Oxoglutarate <=> (S)-3-Methyl-2-oxopentanoic acid + L-Glutamate (R02199, EC 2.6.1.42). Catalysed by branched-chain amino acid aminotransferase: IZR02_07250.

[Leucine biosynthesis, 2-oxoisovalerate => 2-oxoisocaproate (module M00432, complete in this genome)]
1) 3-Methyl-2-oxobutanoic acid + Acetyl-CoA => alpha-Isopropylmalate. alpha-Isopropylmalate + CoA <=> Acetyl-CoA + 3-Methyl-2-oxobutanoic acid + H2O (R01213, EC 2.3.3.13). Catalysed by 2-isopropylmalate synthase: IZR02_03855, leuA (IZR02_09440).
2) alpha-Isopropylmalate <=> (2R,3S)-3-Isopropylmalate. alpha-Isopropylmalate <=> 2-Isopropylmaleate + H2O (R03968, EC 4.2.1.33). Catalysed by 3-isopropylmalate/(R)-2-methylmalate dehydratase large subunit: leuC (IZR02_07365); 3-isopropylmalate/(R)-2-methylmalate dehydratase small subunit: leuD (IZR02_07370). Then: (2R,3S)-3-Isopropylmalate <=> 2-Isopropylmaleate + H2O (R04001, EC 4.2.1.33). Catalysed by 3-isopropylmalate/(R)-2-methylmalate dehydratase large subunit: leuC; 3-isopropylmalate/(R)-2-methylmalate dehydratase small subunit: leuD.
3) (2R,3S)-3-Isopropylmalate => 4-Methyl-2-oxopentanoate. (2R,3S)-3-Isopropylmalate + NAD+ <=> (2S)-2-Isopropyl-3-oxosuccinate + NADH + H+ (R04426, EC 1.1.1.85). Catalysed by 3-isopropylmalate dehydrogenase: IZR02_07245. Then: 4-Methyl-2-oxopentanoate + CO2 <=> (2S)-2-Isopropyl-3-oxosuccinate (R01652). Non-enzymatic.

[Isoleucine biosynthesis, pyruvate => 2-oxobutanoate (module M00535, partly present)]
1) Pyruvate => (R)-2-Methylmalate. Reaction R07399. No gene is listed for this step.
2) (R)-2-Methylmalate => 2-Methylmaleate. (R)-2-Methylmalate <=> 2-Methylmaleate + H2O (R03896, EC 4.2.1.35). Catalysed by 3-isopropylmalate/(R)-2-methylmalate dehydratase large subunit: leuC; 3-isopropylmalate/(R)-2-methylmalate dehydratase small subunit: leuD.
3) 2-Methylmaleate => D-erythro-3-Methylmalate. 2-Methylmaleate + H2O <=> D-erythro-3-Methylmalate (R03898, EC 4.2.1.35). Catalysed by 3-isopropylmalate/(R)-2-methylmalate dehydratase large subunit: leuC; 3-isopropylmalate/(R)-2-methylmalate dehydratase small subunit: leuD.
4) D-erythro-3-Methylmalate => 2-Oxobutanoate. 2-Oxobutanoate + CO2 + NADH + H+ <=> D-erythro-3-Methylmalate + NAD+ (R00994, EC 1.1.1.85). Catalysed by 3-isopropylmalate dehydrogenase: IZR02_07245.

[Further reactions]
* L-Threonine => 2-Oxobutanoate. L-Threonine <=> 2-Oxobutanoate + Ammonia (R00996, EC 4.3.1.19). Catalysed by threonine dehydratase: IZR02_05135.
* 3-Methyl-2-oxobutanoic acid <=> L-Valine. L-Valine + Pyruvate <=> 3-Methyl-2-oxobutanoic acid + L-Alanine (R01215, EC 2.6.1.66). Catalysed by alanine-synthesizing transaminase: IZR02_06020, IZR02_13745.
* L-Leucine <=> 4-Methyl-2-oxopentanoate. L-Leucine + 2-Oxoglutarate <=> 4-Methyl-2-oxopentanoate + L-Glutamate (R01090, EC 2.6.1.42). Catalysed by branched-chain amino acid aminotransferase: IZR02_07250.

[Modules complete in this genome]
* Valine/isoleucine biosynthesis, pyruvate => valine / 2-oxobutanoate => isoleucine (M00019)
* Isoleucine biosynthesis, threonine => 2-oxobutanoate => isoleucine (M00570)
* Leucine biosynthesis, 2-oxoisovalerate => 2-oxoisocaproate (M00432)
